Organism: Homoserinimonas aerilata. Proteins placed by automatic annotation (unreviewed entries).

Sub-pathway: 3,4-dihydroxybenzoate from 3-dehydroquinate
Step 2 of 2: 3-dehydroshikimate dehydratase (EC 4.2.1.118). Genes: FB562_2643 (A0A542XX72)
  3-dehydroshikimate = 3,4-dihydroxybenzoate + H2O [RHEA:24848]

Pathway: 3,4-dihydroxybenzoate biosynthesis (aromatic compound metabolism) in Homoserinimonas aerilata.
